DNA replication in Arenimonas fontis

Class: Genetic information processing. Proteins placed by automatic annotation (unreviewed entries).

Member: ribonucleoside-diphosphate reductase (EC 1.17.4.1). Genes: F0415_10820 (A0A5B2Z5G9), F0415_10825 (A0A5B2Z806)
  a 2'-deoxyribonucleoside 5'-diphosphate + [thioredoxin]-disulfide + H2O = a ribonucleoside 5'-diphosphate + [thioredoxin]-dithiol [RHEA:23252]
